Pathway: Glyoxylate and dicarboxylate metabolism - Lactiplantibacillus paraplantarum
KEGG pathway lpx00630
Organism: Lactiplantibacillus paraplantarum (Prokaryotes > Bacteria > Bacilli > Lactiplantibacillus)
Projected from a reference pathway through KEGG orthologs, so not all of it need apply to this organism.
Class: Metabolism > Carbohydrate metabolism

Reactions:
Glycolate + Oxygen <=> Glyoxylate + Hydrogen peroxide (R00475, EC 1.1.3.15). Catalysed by glycolate dehydrogenase FAD-linked subunit: ASU28_01460.
Hydrogen peroxide => Oxygen. 2 Hydrogen peroxide <=> Oxygen + 2 H2O (R00009, EC 1.11.1.6). Catalysed by catalase: ASU28_08410, ASU28_14310.
Glyoxylate + L-Glutamate => 2-Oxoglutarate + Glycine. Glycine + 2-Oxoglutarate <=> Glyoxylate + L-Glutamate (R00372, EC 2.6.1.-). Catalysed by 2-aminoadipate transaminase: ASU28_12890.
Glyoxylate => Glycine. L-Alanine + Glyoxylate <=> Pyruvate + Glycine (R00369, EC 2.6.1.-). Catalysed by 2-aminoadipate transaminase: ASU28_12890.
Glycine => L-Serine. 5,10-Methylenetetrahydrofolate + Glycine + H2O <=> Tetrahydrofolate + L-Serine (R00945, EC 2.1.2.1). Catalysed by glycine hydroxymethyltransferase: glyA (ASU28_10265).
Glycine => Ammonia. Glycine + Tetrahydrofolate + NAD+ <=> 5,10-Methylenetetrahydrofolate + Ammonia + CO2 + NADH + H+ (R01221, EC 1.4.1.27). Catalysed by dihydrolipoyl dehydrogenase: ASU28_09255; glycine cleavage system H protein: ASU28_03675, ASU28_10180.
Glycolate => Glyoxylate. Glycolate + Acceptor <=> Glyoxylate + Reduced acceptor (R00476, EC 1.1.99.14). Catalysed by glycolate dehydrogenase FAD-linked subunit: ASU28_01460.
L-Glutamate => L-Glutamine. ATP + L-Glutamate + Ammonia <=> ADP + Orthophosphate + L-Glutamine (R00253, EC 6.3.1.2). Catalysed by glutamine synthetase: ASU28_06535.
D-Glycerate => 2-Phospho-D-glycerate. D-Glycerate + ATP <=> 2-Phospho-D-glycerate + ADP (R08572, EC 2.7.1.165). Catalysed by glycerate 2-kinase: ASU28_13115.
(R,R)-Tartaric acid <=> Oxaloacetate. (R,R)-Tartaric acid <=> Oxaloacetate + H2O (R00339, EC 4.2.1.32). Catalysed by L(+)-tartrate dehydratase alpha subunit: ASU28_00790; L(+)-tartrate dehydratase beta subunit: ASU28_00795.
